Cellular respiration > oxidative phosphorylation > NADH dehydrogenase complex > module Q (electron output)
Solanum lycopersicum, MapMan bin assignment (MapMan store resource 539)

Identifier: 2.4.1.2
Parent bin: Cellular respiration > oxidative phosphorylation > NADH dehydrogenase complex
Child terms with annotated genes: Cellular respiration > oxidative phosphorylation > NADH dehydrogenase complex > module Q (electron output) > component NQO4/ND7 (1); Cellular respiration > oxidative phosphorylation > NADH dehydrogenase complex > module Q (electron output) > component NQO5/ND9 (2); Cellular respiration > oxidative phosphorylation > NADH dehydrogenase complex > module Q (electron output) > component NQO6/PSST (1); Cellular respiration > oxidative phosphorylation > NADH dehydrogenase complex > module Q (electron output) > component NQO9/TYKY (2)

Cellular respiration > oxidative phosphorylation > NADH dehydrogenase complex > module Q (electron output) > component NQO4/ND7 (1):
- yp_009430474.1

Cellular respiration > oxidative phosphorylation > NADH dehydrogenase complex > module Q (electron output) > component NQO5/ND9 (2):
- nad9 (NADH dehydrogenase subunit 9)
- yp_009430462.1

Cellular respiration > oxidative phosphorylation > NADH dehydrogenase complex > module Q (electron output) > component NQO6/PSST (1):
LOC101248942

Cellular respiration > oxidative phosphorylation > NADH dehydrogenase complex > module Q (electron output) > component NQO9/TYKY (2):
- LOC101257611 (NADH dehydrogenase [ubiquinone] iron-sulfur protein 8, mitochondrial)
- LOC101267068 (NADH dehydrogenase [ubiquinone] iron-sulfur protein 8, mitochondrial)
